# External stimuli response > gravity > sensing and signalling > regulatory protein factor (RLD)

Organism: Glycine max
Source: MapMan bin assignment (PLAZA 5.0)

Genes assigned to this bin (4):
- LOC100783270 (PH, RCC1 and FYVE domains-containing protein 1)
- LOC100805364 (PH, RCC1 and FYVE domains-containing protein 1)
- LOC100811999 (PH, RCC1 and FYVE domains-containing protein 1)
- LOC106796458 (PH, RCC1 and FYVE domains-containing protein 1)

Identifier: 26.3.1.3
Parent bin: External stimuli response > gravity > sensing and signalling
